# Cytoskeleton organisation > microfilament network > actin-membrane compartment interaction

Organism: Zoysia japonica ssp. nagirizaki
Source: MapMan bin assignment (PLAZA 5.0)

Cytoskeleton organisation > microfilament network > actin-membrane compartment interaction > NET-type actin-membrane nexus protein families (7):
Zjn_sc00001.1.g00030.1.sm.mk, Zjn_sc00001.1.g01520.1.sm.mk, Zjn_sc00005.1.g05110.1.sm.mkhc, Zjn_sc00011.1.g05120.1.am.mk, Zjn_sc00033.1.g02530.1.sm.mkhc, Zjn_sc00044.1.g04200.1.am.mk, Zjn_sc00105.1.g01590.1.sm.mkhc

Identifier: 20.2.5
Parent bin: Cytoskeleton organisation > microfilament network
Child terms with annotated genes: Cytoskeleton organisation > microfilament network > actin-membrane compartment interaction > NET-type actin-membrane nexus protein families (7)
